A KEGG organism pathway
Organism: Microvirga thermotolerans (Prokaryotes > Bacteria > Alphaproteobacteria > Microvirga)
The steps and any description are KEGG's general ones. This genome's genes are matched to them by orthology.

Genes:
  GDR74_03345: RNA pyrophosphohydrolase [K08311; EC 3.6.1.-]
  GDR74_09015: Rne/Rng family ribonuclease [K08300; EC 3.1.26.12]
  GDR74_09470: phosphopyruvate hydratase [K01689; EC 4.2.1.11]
  pnp (GDR74_01205): polyribonucleotide nucleotidyltransferase [K00962; EC 2.7.7.8]
  GDR74_06725: DEAD/DEAH box helicase [K11927; EC 5.6.2.7]
  rnr (GDR74_10690): ribonuclease R [K12573; EC 3.1.13.1]
  GDR74_05675: DEAD/DEAH box helicase [K05592; EC 5.6.2.7]
  recQ (GDR74_02835): DNA helicase RecQ [K03654; EC 5.6.2.4]
  rho (GDR74_01350): transcription termination factor Rho [K03628]
  GDR74_09270: MBL fold metallo-hydrolase [K12574; EC 3.1.-.-]
  dnaK (GDR74_15865): molecular chaperone DnaK [K04043]
  groL (GDR74_12015): chaperonin GroEL [K04077; EC 5.6.1.7]
  groL (GDR74_11160): chaperonin GroEL [K04077; EC 5.6.1.7]
  groL (GDR74_05380): chaperonin GroEL [K04077; EC 5.6.1.7]
  hfq (GDR74_09575): RNA chaperone Hfq [K03666]
  GDR74_08520: RNA degradosome polyphosphate kinase [K00937; EC 2.7.4.1]
  ppk2 (GDR74_00355): polyphosphate kinase 2 [K22468; EC 2.7.4.34]
  GDR74_14315: CCA tRNA nucleotidyltransferase [K00970; EC 2.7.7.19]

The pathway described above: RNA degradation - Microvirga thermotolerans
KEGG pathway mico03018
Class: Genetic Information Processing > Folding, sorting and degradation
